A KEGG organism pathway
Organism: Pseudomonas siliginis (Prokaryotes > Bacteria > other Gammaproteobacteria > Pseudomonas)
Derived from the reference map by orthology, which does not show that the pathway is active here.
Only part of this genome's gene assignments is listed here.

Reaction sequence 1 (genes listed for only part of it):
1) Nitrate => Nitrite. Reaction R00791 or R00794 or R00796 or R00798.
2) Nitrite => Ammonia. Ammonia + 3 NAD+ + 2 H2O <=> Nitrite + 3 NADH + 3 H+ (R00787, EC 1.7.1.4). Catalysed by nitrite reductase [NAD(P)H] small subunit: nirD (NF676_09590); nitrite reductase [NAD(P)H] large subunit: nirB (NF676_09595). Alternatively: Ammonia + 3 NADP+ + 2 H2O <=> Nitrite + 3 NADPH + 3 H+ (R00789, EC 1.7.1.4). Catalysed by nitrite reductase [NAD(P)H] small subunit: nirD; nitrite reductase [NAD(P)H] large subunit: nirB.

Further reactions:
* Carbamoyl phosphate => Carbamate. ATP + Carbamate <=> ADP + Carbamoyl phosphate (R01395, EC 2.7.2.2). Catalysed by carbamate kinase: arcC (NF676_20830).
* Ammonia => L-Glutamine. ATP + L-Glutamate + Ammonia <=> ADP + Orthophosphate + L-Glutamine (R00253, EC 6.3.1.2). Catalysed by glutamine synthetase: glnA (NF676_02420), NF676_10775, NF676_13995, NF676_16280, NF676_16330, NF676_20270, NF676_25895, NF676_25905.
* L-Glutamate <=> Ammonia. L-Glutamate + NAD+ + H2O <=> 2-Oxoglutarate + Ammonia + NADH + H+ (R00243, EC 1.4.1.2). Catalysed by glutamate dehydrogenase: NF676_15280.
* L-Glutamate <=> Ammonia. L-Glutamate + NADP+ + H2O <=> 2-Oxoglutarate + Ammonia + NADPH + H+ (R00248, EC 1.4.1.13, 1.4.1.4). Catalysed by glutamate dehydrogenase (NADP+): gdhA (NF676_23315); glutamate synthase (NADPH) large chain: gltB (NF676_02735).
* L-Glutamine => L-Glutamate. 2 L-Glutamate + NADP+ <=> L-Glutamine + 2-Oxoglutarate + NADPH + H+ (R00114, EC 1.4.1.13). Catalysed by glutamate synthase (NADPH) large chain: gltB.
* HCO3- + Cyanate => Carbamate. Cyanate + H+ + HCO3- <=> CO2 + Carbamate (R03546, EC 4.2.1.104). Catalysed by cyanate lyase: cynS (NF676_15970).

Other genes on the map:
* NF676_09605: NarK/NasA family nitrate transporter [K02575]

This pathway is Nitrogen metabolism - Pseudomonas siliginis.
KEGG pathway psii00910
Class: Metabolism > Energy metabolism

The biological process of the nitrogen cycle is a complex interplay among different microorganisms catalyzing different reactions, where nitrogen is found in various oxidation states ranging from +5 in nitrate to -3 in ammonia. The core nitrogen cycle involves four reduction pathways and two oxidation pathways. Nitrogen fixation is the process of reducing atmospheric molecular nitrogen to ammonia, a biologically useful reduced form incorporated into amino acids and other vital compounds. The ability of fixing atmospheric nitrogen by the nitrogenase enzyme complex is present in restricted prokaryotes (diazotrophs). The other reduction pathways are assimilatory nitrate reduction and dissimilatory nitrate reduction both for conversion to ammonia, and denitrification. Denitrification is a respiration in which nitrate or nitrite is reduced as a terminal electron acceptor under low oxygen or anoxic conditions, producing gaseous nitrogen compounds (N2, NO and N2O) to the atmosphere. The two oxidation pathways are nitrification and anaerobic ammonium oxidation (anammox). Nitrification is the oxidation of ammonia (NH3) with oxygen into nitrite followed by the oxidation of nitrite into nitrate. The first step is performed by ammonia-oxidizing microorganisms (e.g., Nitrosomonas and Nitrosococcus) and the second step by nitrite-oxidizing microorganisms (e.g., Nitrobacter). Anammox is a biochemical process of oxidizing ammonium (NH4+) into dinitrogen gas (N2) using nitrite as an electron acceptor. It occurs in the anammoxosome, a membrane bound compartment inside the cytoplasm, of anammox bacteria (e.g., Planctomycetes).

Modules complete in this genome:
* Assimilatory nitrate reduction, nitrate => ammonia (M00531)
